MapMan bin: Protein biosynthesis > ribosome biogenesis > small ribosomal subunit (SSU) > SSU processome > pre-40S ribosomal subunit nuclear assembly
Species: Physcomitrium patens
Database: MapMan bin assignment (PLAZA 5.0)
Identifier: 17.1.3.2.1
Parent bin: Protein biosynthesis > ribosome biogenesis > small ribosomal subunit (SSU) > SSU processome
Child terms with annotated genes: Protein biosynthesis > ribosome biogenesis > small ribosomal subunit (SSU) > SSU processome > pre-40S ribosomal subunit nuclear assembly > MPP10 module (4); Protein biosynthesis > ribosome biogenesis > small ribosomal subunit (SSU) > SSU processome > pre-40S ribosomal subunit nuclear assembly > assembly factor (UTP7) (1); Protein biosynthesis > ribosome biogenesis > small ribosomal subunit (SSU) > SSU processome > pre-40S ribosomal subunit nuclear assembly > assembly factor (UTP14) (1); Protein biosynthesis > ribosome biogenesis > small ribosomal subunit (SSU) > SSU processome > pre-40S ribosomal subunit nuclear assembly > assembly factor (UTP11) (2); Protein biosynthesis > ribosome biogenesis > small ribosomal subunit (SSU) > SSU processome > pre-40S ribosomal subunit nuclear assembly > assembly factor (NOC4) (1); Protein biosynthesis > ribosome biogenesis > small ribosomal subunit (SSU) > SSU processome > pre-40S ribosomal subunit nuclear assembly > assembly factor (SWA3/RH36) (1); Protein biosynthesis > ribosome biogenesis > small ribosomal subunit (SSU) > SSU processome > pre-40S ribosomal subunit nuclear assembly > assembly factor (FAP7) (1); Protein biosynthesis > ribosome biogenesis > small ribosomal subunit (SSU) > SSU processome > pre-40S ribosomal subunit nuclear assembly > UtpA module (5); Protein biosynthesis > ribosome biogenesis > small ribosomal subunit (SSU) > SSU processome > pre-40S ribosomal subunit nuclear assembly > UtpB module (7); Protein biosynthesis > ribosome biogenesis > small ribosomal subunit (SSU) > SSU processome > pre-40S ribosomal subunit nuclear assembly > UtpC module (2); Protein biosynthesis > ribosome biogenesis > small ribosomal subunit (SSU) > SSU processome > pre-40S ribosomal subunit nuclear assembly > assembly factor (ENP1) (3); Protein biosynthesis > ribosome biogenesis > small ribosomal subunit (SSU) > SSU processome > pre-40S ribosomal subunit nuclear assembly > assembly factor (UTP2/NOP14) (1); Protein biosynthesis > ribosome biogenesis > small ribosomal subunit (SSU) > SSU processome > pre-40S ribosomal subunit nuclear assembly > assembly factor (Sof1) (1); Protein biosynthesis > ribosome biogenesis > small ribosomal subunit (SSU) > SSU processome > pre-40S ribosomal subunit nuclear assembly > assembly factor (Rrp9/YAO1) (2); Protein biosynthesis > ribosome biogenesis > small ribosomal subunit (SSU) > SSU processome > pre-40S ribosomal subunit nuclear assembly > assembly factor (RRP5) (1)

Protein biosynthesis > ribosome biogenesis > small ribosomal subunit (SSU) > SSU processome > pre-40S ribosomal subunit nuclear assembly > MPP10 module (4):
- Pp3c25_4350
- Pp3c25_4340
- LOC112290368 (U3 small nucleolar ribonucleoprotein IMP3)
- LOC112281413 (M phase phosphoprotein 10)

Protein biosynthesis > ribosome biogenesis > small ribosomal subunit (SSU) > SSU processome > pre-40S ribosomal subunit nuclear assembly > assembly factor (UTP7) (1):
LOC112283498

Protein biosynthesis > ribosome biogenesis > small ribosomal subunit (SSU) > SSU processome > pre-40S ribosomal subunit nuclear assembly > assembly factor (UTP14) (1):
LOC112286946

Protein biosynthesis > ribosome biogenesis > small ribosomal subunit (SSU) > SSU processome > pre-40S ribosomal subunit nuclear assembly > assembly factor (UTP11) (2):
Pp3s222_10, LOC112279418

Protein biosynthesis > ribosome biogenesis > small ribosomal subunit (SSU) > SSU processome > pre-40S ribosomal subunit nuclear assembly > assembly factor (NOC4) (1):
LOC112286266

Protein biosynthesis > ribosome biogenesis > small ribosomal subunit (SSU) > SSU processome > pre-40S ribosomal subunit nuclear assembly > assembly factor (SWA3/RH36) (1):
LOC112293042

Protein biosynthesis > ribosome biogenesis > small ribosomal subunit (SSU) > SSU processome > pre-40S ribosomal subunit nuclear assembly > assembly factor (FAP7) (1):
- LOC112290124 (adenylate kinase isoenzyme 6 homolog)

Protein biosynthesis > ribosome biogenesis > small ribosomal subunit (SSU) > SSU processome > pre-40S ribosomal subunit nuclear assembly > UtpA module (5):
LOC112275228, Pp3c18_6690, LOC112272727, LOC112285334, LOC112279912

Protein biosynthesis > ribosome biogenesis > small ribosomal subunit (SSU) > SSU processome > pre-40S ribosomal subunit nuclear assembly > UtpB module (7):
LOC112276836 LOC112296076 LOC112282992 LOC112285100 LOC112278183 LOC112285031 LOC112276850

Protein biosynthesis > ribosome biogenesis > small ribosomal subunit (SSU) > SSU processome > pre-40S ribosomal subunit nuclear assembly > UtpC module (2):
- LOC112287398 (uncharacterized LOC112287398)
- LOC112283993 (uncharacterized LOC112283993)

Protein biosynthesis > ribosome biogenesis > small ribosomal subunit (SSU) > SSU processome > pre-40S ribosomal subunit nuclear assembly > assembly factor (ENP1) (3):
Pp3c1_22730, LOC112287784, LOC112290973

Protein biosynthesis > ribosome biogenesis > small ribosomal subunit (SSU) > SSU processome > pre-40S ribosomal subunit nuclear assembly > assembly factor (UTP2/NOP14) (1):
- LOC112290367 (uncharacterized LOC112290367)

Protein biosynthesis > ribosome biogenesis > small ribosomal subunit (SSU) > SSU processome > pre-40S ribosomal subunit nuclear assembly > assembly factor (Sof1) (1):
- LOC112286753 (uncharacterized LOC112286753)

Protein biosynthesis > ribosome biogenesis > small ribosomal subunit (SSU) > SSU processome > pre-40S ribosomal subunit nuclear assembly > assembly factor (Rrp9/YAO1) (2):
- LOC112292780 (U3 snoRNP-associated protein-like EMB2271)
- LOC112290580 (U3 snoRNP-associated protein-like EMB2271)

Protein biosynthesis > ribosome biogenesis > small ribosomal subunit (SSU) > SSU processome > pre-40S ribosomal subunit nuclear assembly > assembly factor (RRP5) (1):
- LOC112281268 (rRNA biogenesis protein RRP5)
